MapMan bin: Cell cycle organisation > DNA replication > preinitiation > MCM replicative DNA helicase complex
Species: Allium sativum
Database: MapMan bin assignment (PLAZA 5.0)
Identifier: 13.2.1.2
Parent bin: Cell cycle organisation > DNA replication > preinitiation
Child terms with annotated genes: Cell cycle organisation > DNA replication > preinitiation > MCM replicative DNA helicase complex > component MCM2 (1); Cell cycle organisation > DNA replication > preinitiation > MCM replicative DNA helicase complex > component MCM4 (2); Cell cycle organisation > DNA replication > preinitiation > MCM replicative DNA helicase complex > component MCM5 (1); Cell cycle organisation > DNA replication > preinitiation > MCM replicative DNA helicase complex > component MCM6 (1); Cell cycle organisation > DNA replication > preinitiation > MCM replicative DNA helicase complex > component MCM7 (1); Cell cycle organisation > DNA replication > preinitiation > MCM replicative DNA helicase complex > associated component ETG1 (1); Cell cycle organisation > DNA replication > preinitiation > MCM replicative DNA helicase complex > associated component BICE1 (2)

Cell cycle organisation > DNA replication > preinitiation > MCM replicative DNA helicase complex > component MCM2 (1):
- Asa6G05931

Cell cycle organisation > DNA replication > preinitiation > MCM replicative DNA helicase complex > component MCM4 (2):
Asa8G02662, Asa3G04033

Cell cycle organisation > DNA replication > preinitiation > MCM replicative DNA helicase complex > component MCM5 (1):
- Asa8G05285

Cell cycle organisation > DNA replication > preinitiation > MCM replicative DNA helicase complex > component MCM6 (1):
- Asa8G05897

Cell cycle organisation > DNA replication > preinitiation > MCM replicative DNA helicase complex > component MCM7 (1):
- Asa3G02287

Cell cycle organisation > DNA replication > preinitiation > MCM replicative DNA helicase complex > associated component ETG1 (1):
- Asa1G03227

Cell cycle organisation > DNA replication > preinitiation > MCM replicative DNA helicase complex > associated component BICE1 (2):
- Asa0G05577
- Asa6G01373
